FMN biosynthesis in Pseudonocardia alni

Class: Cofactor biosynthesis. Proteins placed by automatic annotation (unreviewed entries).

Sub-pathway: FMN from riboflavin (ATP route)
Step 1 of 1: riboflavin kinase (EC 2.7.1.26); FAD synthase (EC 2.7.7.2). Genes: HDA37_001536 (A0A852W177)
  riboflavin + ATP = FMN + ADP + H(+) [RHEA:14357]
  FMN + ATP + H(+) = FAD + diphosphate [RHEA:17237]
